Organism: Flavobacterium caeni. Proteins placed by automatic annotation (unreviewed entries).

Sub-pathway: D-xylulose 5-phosphate from L-arabinose (bacterial route)
Step 1 of 3: L-arabinose isomerase (EC 5.3.1.4). Genes: araA (SAMN02927903_01528, A0A1G5GCQ7)
  beta-L-arabinopyranose = L-ribulose [RHEA:14821]
Step 2 of 3: ribulokinase (EC 2.7.1.16). Genes: SAMN02927903_01526 (A0A1G5GCG8)
  L-ribulose + ATP = L-ribulose 5-phosphate + ADP + H(+) [RHEA:22072]

Pathway: L-arabinose degradation via L-ribulose (carbohydrate degradation) in Flavobacterium caeni.
